Organism: Cylindrospermum stagnale PCC 7417. Proteins placed by automatic annotation (unreviewed entries).

Sub-pathway: AMP from IMP
Step 1 of 2: adenylosuccinate synthase (EC 6.3.4.4). Genes: purA (Cylst_3123, K9WY46)
  IMP + L-aspartate + GTP = N(6)-(1,2-dicarboxyethyl)-AMP + GDP + phosphate + 2 H(+) [RHEA:15753]
Step 2 of 2: adenylosuccinate lyase (EC 4.3.2.2). Genes: Cylst_2121 (K9WVF0)
  N(6)-(1,2-dicarboxyethyl)-AMP = fumarate + AMP [RHEA:16853]
  (2S)-2-[5-amino-1-(5-phospho-beta-D-ribosyl)imidazole-4-carboxamido]succinate = 5-amino-1-(5-phospho-beta-D-ribosyl)imidazole-4-carboxamide + fumarate [RHEA:23920]

Pathway: AMP biosynthesis via de novo pathway (purine metabolism) in Cylindrospermum stagnale PCC 7417.
